Removal of superoxide radicals

Organism: Lupinus angustifolius
Source: Plant Reactome R-LAN-1119403

Inferred computationally, by protein orthology, from the curated rice pathway; names of forms and residue numbers follow that pathway's proteins.

Part of: Reactive oxygen species (ROS) homeostasis

Steps, following the curated links (steps without a link are placed after those that make their inputs):

Step 1. Superoxide dismutase cytosol
Inputs: H+ + O2.-
Outputs: O2 + H2O2
Location: cytosol
Enzyme or catalyst: Homologues of copper/zinc superoxide dismutase, superoxide dismutase copper chaperone activity
Where:
  O2.- = superoxide
  Homologues of copper/zinc superoxide dismutase = any of LOC109345785, LOC109329852
Follows, from another pathway: RBOHs generate superoxide from oxygen in plasma membrane (in Generation of superoxide radicals)
Next: step 2

Step 2. Catalase cytosol
Inputs: 2 H2O2
Outputs: H2O + O2
Location: cytosol
Enzyme or catalyst: Homologues of OsAPx1 - Cytosolic Ascorbate Peroxidase encoding gene 1-8 (LOC_OS03G17690.1)
Where:
  Homologues of OsAPx1 - Cytosolic Ascorbate Peroxidase encoding gene 1-8 (LOC_OS03G17690.1) = any of LOC109325078, LOC109351626, LOC109355353

Step 3. Superoxide dismutase mt
Inputs: H+ + O2.-
Outputs: O2 + H2O2
Location: mitochondrial matrix
Enzyme or catalyst: Homologues of superoxide dismutase [mitochondrion]
Where:
  Homologues of superoxide dismutase = any of LOC109326048, LOC109337681
Follows, from another pathway: RBOHs generate superoxide from oxygen during respiration in the mitochondria (in Generation of superoxide radicals)

Step 4. Superoxide dismutase plastid
Inputs: 2 H+ [plastid stroma] + O2.- [plastid stroma]
Outputs: H2O2 [plastid stroma] + O2 [plastid]
Enzyme or catalyst: SOD/SODCC [plastid], superoxide dismutase activity (EC 1.15.1.1)
Where:
  SOD/SODCC = any of LOC109361481, Homologues of copper/zinc superoxide dismutase, LOC109342059
Follows, from another pathway: RBOH generate superoxide from oxygen in plastid (in Generation of superoxide radicals)
Leads on, in another pathway, to: Removal of superoxide radicals

Members (11): LOC109325078, LOC109325981, LOC109326048, LOC109329852, LOC109337681, LOC109342059, LOC109345785, LOC109351626, LOC109351689, LOC109355353, LOC109361481